A KEGG organism pathway
Organism: Mucisphaera calidilacus (Prokaryotes > Bacteria > Planctomycetota > Mucisphaera)
Projected from a reference pathway through KEGG orthologs, so not all of it need apply to this organism.

Genes:
  trpE (Pan265_15820): Anthranilate synthase component 1 [K01657; EC 4.1.3.27]
  trpG (Pan265_22160): Anthranilate synthase component 2 [K01658; EC 4.1.3.27]
  aroF_2 (Pan265_27800): Phospho-2-dehydro-3-deoxyheptonate aldolase, Tyr-sensitive [K01626; EC 2.5.1.54]
  lcfB (Pan265_27630): Long-chain-fatty-acid--CoA ligase [K01897; EC 6.2.1.3]
  ribD (Pan265_27280): Riboflavin biosynthesis protein RibD [K11752; EC 3.5.4.26, 1.1.1.193]
  oprM (Pan265_09350): Outer membrane protein OprM precursor [K18139]
  oppA_1 (Pan265_21050): Oligopeptide-binding protein OppA precursor [K15580]
  oppA_2 (Pan265_26630): Oligopeptide-binding protein OppA precursor [K15580]
  oppB (Pan265_26640): Oligopeptide transport system permease protein OppB [K15581]
  dppC (Pan265_08490): Dipeptide transport system permease protein DppC [K15582]
  appA (Pan265_08480): Oligopeptide-binding protein AppA precursor [K02035]
  dppB (Pan265_08470): Dipeptide transport system permease protein DppB [K02033]
  oppC_1 (Pan265_08460): Oligopeptide transport system permease protein OppC [K02034]
  oppC_2 (Pan265_13860): Oligopeptide transport system permease protein OppC [K02034]
  oppF_1 (Pan265_13850): Oligopeptide transport ATP-binding protein OppF [K02031]
  oppD (Pan265_08450): Oligopeptide transport ATP-binding protein OppD [K02031]
  oppF_2 (Pan265_22700): Oligopeptide transport ATP-binding protein OppF [K02032]
  yidC (Pan265_08270): Membrane protein insertase YidC [K03217]
  Pan265_01830: preprotein translocase subunit SecG [K03075]
  secY (Pan265_16100): Protein translocase subunit SecY [K03076]
  Pan265_05550: preprotein translocase subunit YajC [K03210]
  Pan265_01980: preprotein translocase subunit SecA [K03070; EC 7.4.2.8]
  Pan265_21540: preprotein translocase subunit SecA [K03070; EC 7.4.2.8]
  ftsY (Pan265_18330): Signal recognition particle receptor FtsY [K03110]
  ffh (Pan265_00480): Signal recognition particle protein [K03106; EC 3.6.5.4]

Name of this pathway: Quorum sensing - Mucisphaera calidilacus
KEGG pathway mcad02024
Class: Cellular Processes > Cellular community - prokaryotes
